Pathway: Cysteine and methionine metabolism - Stieleria maiorica
KEGG pathway smam00270
Organism: Stieleria maiorica (Prokaryotes > Bacteria > Planctomycetota > Stieleria)
Projected from a reference pathway through KEGG orthologs, so not all of it need apply to this organism.
Class: Metabolism > Amino acid metabolism

Cysteine biosynthesis, serine => cysteine (module M00021, complete in this genome):
1. L-Serine <=> O-Acetyl-L-serine. L-Serine + Acetyl-CoA <=> O-Acetyl-L-serine + CoA (R00586, EC 2.3.1.30). Catalysed by serine O-acetyltransferase: cysE (Mal15_49890).
2. O-Acetyl-L-serine + Hydrogen sulfide => L-Cysteine. O-Acetyl-L-serine + Hydrogen sulfide <=> L-Cysteine + Acetate (R00897, EC 2.5.1.47). Catalysed by cysteine synthase: cysK1 (Mal15_26360).

Methionine biosynthesis, aspartate => homoserine => methionine (module M00017, partly present):
1. L-Aspartate => 4-Phospho-L-aspartate. ATP + L-Aspartate <=> ADP + 4-Phospho-L-aspartate (R00480, EC 2.7.2.4). Catalysed by aspartate kinase: ask (Mal15_20750).
2. 4-Phospho-L-aspartate => L-Aspartate 4-semialdehyde. L-Aspartate 4-semialdehyde + Orthophosphate + NADP+ <=> 4-Phospho-L-aspartate + NADPH + H+ (R02291, EC 1.2.1.11). Catalysed by aspartate-semialdehyde dehydrogenase: asd (Mal15_61860).
3. L-Aspartate 4-semialdehyde <=> L-Homoserine. L-Homoserine + NAD+ <=> L-Aspartate 4-semialdehyde + NADH + H+ (R01773, EC 1.1.1.3). Catalysed by homoserine dehydrogenase: hom (Mal15_32600). Alternatively: L-Homoserine + NADP+ <=> L-Aspartate 4-semialdehyde + NADPH + H+ (R01775, EC 1.1.1.3). Catalysed by homoserine dehydrogenase: hom.
4. L-Homoserine <=> O-Succinyl-L-homoserine. Succinyl-CoA + L-Homoserine <=> CoA + O-Succinyl-L-homoserine (R01777, EC 2.3.1.46). Catalysed by homoserine O-acetyltransferase/O-succinyltransferase: metX (Mal15_50140).
5. O-Succinyl-L-homoserine => L-Cystathionine. O-Succinyl-L-homoserine + L-Cysteine <=> L-Cystathionine + Succinate (R03260, EC 2.5.1.48). Catalysed by cystathionine gamma-synthase: metC_1 (Mal15_01800), metC_2 (Mal15_01810).
6. From the product of step 3: L-Homoserine => O-Phospho-L-homoserine. Reaction R01771. No gene is listed for this step.
7. O-Phospho-L-homoserine => L-Cystathionine. Reaction R13363. No gene is listed for this step.
8. L-Cystathionine => L-Homocysteine. Reaction R01286. No gene is listed for this step.
9. L-Homocysteine => L-Methionine. 5-Methyltetrahydrofolate + L-Homocysteine <=> Tetrahydrofolate + L-Methionine (R00946, EC 2.1.1.13). Catalysed by 5-methyltetrahydrofolate--homocysteine methyltransferase: metH_2 (Mal15_18370), metH_3 (Mal15_66640).

Methionine degradation (module M00035, partly present):
1. L-Methionine => S-Adenosyl-L-methionine. Orthophosphate + Diphosphate + S-Adenosyl-L-methionine <=> ATP + L-Methionine + H2O (R00177, EC 2.5.1.6). Catalysed by S-adenosylmethionine synthetase: metK (Mal15_01050).
2. S-Adenosyl-L-methionine => S-Adenosyl-L-homocysteine. Reaction R04858. No gene is listed for this step.
3. S-Adenosyl-L-homocysteine => L-Homocysteine. S-Adenosyl-L-homocysteine + H2O <=> Adenosine + L-Homocysteine (R00192, EC 3.13.2.1). Catalysed by adenosylhomocysteinase: Mal15_37910.
4. L-Serine + L-Homocysteine => L-Cystathionine. Reaction R01290. No gene is listed for this step.

Further reactions:
  S-Adenosyl-L-methionine => S-Adenosylmethioninamine. S-Adenosyl-L-methionine + H+ <=> S-Adenosylmethioninamine + CO2 (R00178, EC 4.1.1.50). Catalysed by S-adenosylmethionine decarboxylase: speH (Mal15_40760).
  S-Adenosylmethioninamine => 5'-Methylthioadenosine. S-Adenosylmethioninamine + Putrescine <=> 5'-Methylthioadenosine + Spermidine (R01920, EC 2.5.1.16). Catalysed by spermidine synthase: speE (Mal15_40720).
  S-Methyl-5-thio-D-ribose 1-phosphate <=> S-Methyl-5-thio-D-ribulose 1-phosphate (R04420, EC 5.3.1.23). Catalysed by methylthioribose-1-phosphate isomerase: mtnA (Mal15_17200).
  Methanethiol => L-Methionine. O-Acetyl-L-homoserine + Methanethiol <=> L-Methionine + Acetate (R00651, EC 2.5.1.49). Catalysed by O-acetylhomoserine (thiol)-lyase: mdeA (Mal15_50130).
  L-Homoserine => O-Acetyl-L-homoserine. Acetyl-CoA + L-Homoserine <=> CoA + O-Acetyl-L-homoserine (R01776, EC 2.3.1.31). Catalysed by homoserine O-acetyltransferase/O-succinyltransferase: metX.
  O-Acetyl-L-homoserine => L-Homocysteine. O-Acetyl-L-homoserine + Hydrogen sulfide <=> L-Homocysteine + Acetate (R01287, EC 2.5.1.49). Catalysed by O-acetylhomoserine (thiol)-lyase: mdeA.
  O-Acetyl-L-homoserine => L-Homocysteine. O-Acetyl-L-homoserine + Thiosulfate + Thioredoxin + H+ <=> L-Homocysteine + Sulfite + Thioredoxin disulfide + Acetate (R02026). Catalysed by cystathionine gamma-synthase: metC_1, metC_2; O-acetylhomoserine (thiol)-lyase: mdeA.
  O-Acetyl-L-homoserine => L-Cystathionine. O-Acetyl-L-homoserine + L-Cysteine <=> L-Cystathionine + Acetate (R03217, EC 2.5.1.48). Catalysed by cystathionine gamma-synthase: metC_1, metC_2.
  O-Succinyl-L-homoserine => 2-Oxobutanoate. O-Succinyl-L-homoserine + H2O <=> 2-Oxobutanoate + Succinate + Ammonia (R00999, EC 2.5.1.48). Catalysed by cystathionine gamma-synthase: metC_1, metC_2.
  2-Oxobutanoate <=> (S)-2-Aminobutanoate. (S)-2-Aminobutanoate + 2-Oxoglutarate <=> 2-Oxobutanoate + L-Glutamate (R10991, EC 2.6.1.42). Catalysed by branched-chain amino acid aminotransferase: ilvE (Mal15_40000), dat (Mal15_40360).
  O-Succinyl-L-homoserine => L-Homocysteine. O-Succinyl-L-homoserine + Hydrogen sulfide <=> L-Homocysteine + Succinate (R01288, EC 2.5.1.48). Catalysed by cystathionine gamma-synthase: metC_1, metC_2.
  3-Sulfino-L-alanine => 3-Sulfinylpyruvate. 3-Sulfino-L-alanine + 2-Oxoglutarate <=> 3-Sulfinylpyruvate + L-Glutamate (R02619, EC 2.6.1.1). Catalysed by aspartate aminotransferase: aspC_1 (Mal15_03970).
  Mercaptopyruvate => 3-Mercaptolactate. 3-Mercaptolactate + NAD+ <=> Mercaptopyruvate + NADH + H+ (R03104, EC 1.1.1.27). Catalysed by L-lactate dehydrogenase: ldh (Mal15_46750).
  L-Cysteine <=> Mercaptopyruvate. L-Cysteine + 2-Oxoglutarate <=> Mercaptopyruvate + Glutamate (R00896, EC 2.6.1.1). Catalysed by aspartate aminotransferase: aspC_1.
  L-Cysteate <=> 3-Sulfopyruvate. L-Cysteate + 2-Oxoglutarate <=> 3-Sulfopyruvate + L-Glutamate (R02433, EC 2.6.1.1). Catalysed by aspartate aminotransferase: aspC_1.
  L-Serine => Dehydroalanine. L-Serine <=> Dehydroalanine + H2O (R00590, EC 4.3.1.17). Catalysed by L-serine dehydratase: sdaA (Mal15_28320).
  O-Phospho-L-serine <=> 3-Phosphonooxypyruvate. O-Phospho-L-serine + 2-Oxoglutarate <=> 3-Phosphonooxypyruvate + L-Glutamate (R04173, EC 2.6.1.52). Catalysed by phosphoserine aminotransferase: serC (Mal15_61910).
  3-Phosphonooxypyruvate <=> 3-Phospho-D-glycerate. 3-Phospho-D-glycerate + NAD+ <=> 3-Phosphonooxypyruvate + NADH + H+ (R01513, EC 1.1.1.95). Catalysed by D-3-phosphoglycerate dehydrogenase / 2-oxoglutarate reductase: serA (Mal15_61920).
  O-Phospho-L-serine => L-Cysteine. O-Phospho-L-serine + Hydrogen sulfide <=> L-Cysteine + Orthophosphate (R07274, EC 2.5.1.47). Catalysed by cysteine synthase: cysK1.
  (2R)-3-Sulfolactate <=> 3-Sulfopyruvate. (2R)-3-Sulfolactate + NAD+ <=> 3-Sulfopyruvate + NADH + H+ (R07136, EC 1.1.1.37). Catalysed by malate dehydrogenase: mdh_1 (Mal15_13220).

Modules complete in this genome:
  Cysteine biosynthesis, serine => cysteine (M00021)
